Protein biosynthesis > translation initiation > mRNA loading > eIF4F mRNA unwinding complex > component eIF4E
Citrus clementina, MapMan bin assignment (PLAZA 5.0)

Identifier: 17.4.2.3.1
Parent bin: Protein biosynthesis > translation initiation > mRNA loading > eIF4F mRNA unwinding complex

Genes assigned to this bin (1):
- LOC18053175 (eukaryotic translation initiation factor 4E-1)
